L-phenylalanine biosynthesis in Nitrincola nitratireducens

Class: Amino-acid biosynthesis. Proteins placed by automatic annotation (unreviewed entries).

Sub-pathway: phenylpyruvate from prephenate
Step 1 of 1: prephenate dehydratase (EC 4.2.1.51). Genes: pheA_2 (D791_01650, W9UW92)
  prephenate + H(+) = 3-phenylpyruvate + CO2 + H2O [RHEA:21648]
Step 1 of 1: prephenate dehydratase (EC 4.2.1.51); chorismate mutase (EC 5.4.99.5). Genes: pheA_1 (D791_01432, W9UX50)
  prephenate + H(+) = 3-phenylpyruvate + CO2 + H2O [RHEA:21648]
  chorismate = prephenate [RHEA:13897]
